Selenocysteinyl-tRNA(Sec) biosynthesis in Cochlearius cochlearius

Class: Aminoacyl-tRNA biosynthesis. Proteins placed by automatic annotation (unreviewed entries).

Sub-pathway: selenocysteinyl-tRNA(Sec) from L-seryl-tRNA(Sec) (archaeal/eukaryal route)
Step 2 of 2: O-phospho-L-seryl-tRNA(Sec):L-selenocysteinyl-tRNA synthase (EC 2.9.1.2). Genes: Sepsecs (COCCOC_R08109, A0A7K8P062)
  O-phospho-L-seryl-tRNA(Sec) + selenophosphate + H2O = L-selenocysteinyl-tRNA(Sec) + 2 phosphate [RHEA:25041]
